L-cysteine biosynthesis in Marinobacter persicus

Class: Amino-acid biosynthesis. Proteins placed by automatic annotation (unreviewed entries).

Sub-pathway: L-cysteine from L-serine
Step 2 of 2: cysteine synthase (EC 2.5.1.47). Genes: SAMN05216429_10641 (A0A1I3UEG8), SAMN05216429_112131 (A0A1I3XTP0)
  O-acetyl-L-serine + hydrogen sulfide = L-cysteine + acetate [RHEA:14829]
